Protoheme biosynthesis in Levilactobacillus suantsaii

Class: Porphyrin-containing compound metabolism. Proteins placed by automatic annotation (unreviewed entries).

Member: coproporphyrin ferrochelatase (EC 4.99.1.9). Genes: cpfC (DXH47_11245, A0A4Q0VGP6)
  Fe-coproporphyrin III + 2 H(+) = coproporphyrin III + Fe(2+) [RHEA:49572]
